MapMan bin: Chromatin organisation > nucleosome remodeling > CHD chromatin remodeling activities
Species: Anthoceros agrestis
Database: MapMan bin assignment (PLAZA 5.0)
Identifier: 12.4.7
Parent bin: Chromatin organisation > nucleosome remodeling
Child terms with annotated genes: Chromatin organisation > nucleosome remodeling > CHD chromatin remodeling activities > CHD1-type chromatin remodeling factor (CHR5) (1); Chromatin organisation > nucleosome remodeling > CHD chromatin remodeling activities > CHD3-type chromatin remodeling factor (PKL/PKR) (2)

Chromatin organisation > nucleosome remodeling > CHD chromatin remodeling activities > CHD1-type chromatin remodeling factor (CHR5) (1):
AagrBONN_evm.TU.Sc2ySwM_344.3208

Chromatin organisation > nucleosome remodeling > CHD chromatin remodeling activities > CHD3-type chromatin remodeling factor (PKL/PKR) (2):
AagrBONN_evm.TU.Sc2ySwM_117.2457 AagrBONN_evm.TU.Sc2ySwM_344.1528
